Glycogen biosynthesis in Phoenicopterus ruber ruber

Class: Glycan biosynthesis. Proteins placed by automatic annotation (unreviewed entries).

Member: glycogen(starch) synthase (EC 2.4.1.11). Genes: N337_05031 (A0A091UIH7)
  [(1->4)-alpha-D-glucosyl](n) + UDP-alpha-D-glucose = [(1->4)-alpha-D-glucosyl](n+1) + UDP + H(+) [RHEA:18549]
Member: UTP--glucose-1-phosphate uridylyltransferase (EC 2.7.7.9). Genes: N337_01812 (A0A091TUC1)
  alpha-D-glucose 1-phosphate + UTP + H(+) = UDP-alpha-D-glucose + diphosphate [RHEA:19889]
